Organism: Corynebacterium diphtheriae NCTC11397, genome GCF_001457455.1 (Actinomycetota); 1 of 9 orthologous groups of one pathway present.

- LpxP, Palmitoleoyl-ACP: Kdo2-lipid-IV acyltransferase (COG1560; EC 2.3.1.242): AT687_RS06755 (WP_014302003.1, 313 aa)
  (9Z)-hexadecenoyl-[ACP] + alpha-Kdo-(2->4)-alpha-Kdo-(2->6)-lipid IVA (E. coli) = (9Z)-hexadecenoyl-(Kdo)2-lipid IVA (E. coli) + holo-[ACP]
Not found in this genome: LpxA (COG1043), LpxC (COG0774), LpxD (COG1044), LpxB (COG0763), LpxK (COG1663), KdsA (COG2877), KdsB (COG1212), KdtA (COG1519)

Pathway or system: Lipid A biosynthesis.
